# External stimuli response > temperature > heat response > transcriptional regulator (HsfA1)

Organism: Oryza alta
Source: MapMan bin assignment (PLAZA 5.0)

Genes assigned to this bin (2):
- GWHGAZTO027661
- GWHGAZTO077520

Identifier: 26.4.2.1
Parent bin: External stimuli response > temperature > heat response
